Organism: Pseudomonas syringae pv. syringae B728a. Proteins placed by automatic annotation (unreviewed entries).

Sub-pathway: FMN from riboflavin (ATP route)
Step 1 of 1: riboflavin kinase (EC 2.7.1.26); FAD synthase (EC 2.7.7.2). Genes: Psyr_0709 (Q4ZYJ5)
  riboflavin + ATP = FMN + ADP + H(+) [RHEA:14357]
  FMN + ATP + H(+) = FAD + diphosphate [RHEA:17237]

Pathway: FMN biosynthesis (cofactor biosynthesis) in Pseudomonas syringae pv. syringae B728a.
